Methylglyoxal Metabolism in Brevibacillus massiliensis
Subsystem of EMBL GEMs Brevibacillus massiliensis, a genome-scale metabolic model of Brevibacillus massiliensis. It holds 4 reactions and 7 genes.
The model file names no subsystems; reactions are grouped by the subsystem or pathway that their identifiers have in BiGG, VMH, KEGG or MetaCyc, so a group may be only a fragment of its pathway.

1. Hydroxyacylglutathione hydrolase, EC 3.1.2.6
   H2O + (R)-S-Lactoylglutathione => Reduced glutathione + H+ + D-Lactate  (cytosol)
   Genes: WP_019120733.1

2. Methylglyoxal synthase, EC 4.2.3.3
   Dihydroxyacetone phosphate => Methylglyoxal + Phosphate  (cytosol)
   Genes: WP_019121648.1 or WP_019122421.1 (can also be spontaneous)

3. Aldose reductase (methylglyoxal), EC 1.1.1.-
   H+ + Methylglyoxal + NADPH => Acetol + NADP+  (cytosol)
   Genes: WP_019119559.1 or WP_019122246.1 or WP_019122506.1

4. D-Lactaldehyde:NAD+ 1-oxidoreductase, EC 1.1.1.79
   H+ + Methylglyoxal + NADH => D-Lactaldehyde + NAD+  (cytosol)
   Genes: WP_019123019.1